Organism: Mus musculus
Source: Rat Genome Database Pathway Ontology annotations
Evidence codes: IEA electronic annotation

Genes annotated directly: IEA from KEGG (86):
- Agrn (agrin)
- Cd36 (CD36 molecule)
- Cd44 (CD44 antigen)
- Cd47 (CD47 antigen (Rh-related antigen, integrin-associated signal transducer))
- Chad (chondroadherin)
- Col11a1 (collagen, type XI, alpha 1)
- Col11a2 (collagen, type XI, alpha 2)
- Col1a1 (collagen, type I, alpha 1)
- Col1a2 (collagen, type I, alpha 2)
- Col2a1 (collagen, type II, alpha 1)
- Col3a1 (collagen, type III, alpha 1)
- Col4a1 (collagen, type IV, alpha 1)
- Col4a2 (collagen, type IV, alpha 2)
- Col4a4 (collagen, type IV, alpha 4)
- Col4a5 (collagen, type IV, alpha 5)
- Col4a6 (collagen, type IV, alpha 6)
- Col5a1 (collagen, type V, alpha 1)
- Col5a2 (collagen, type V, alpha 2)
- Col5a3 (collagen, type V, alpha 3)
- Col6a1 (collagen, type VI, alpha 1)
- Col6a2 (collagen, type VI, alpha 2)
- Col6a3 (collagen, type VI, alpha 3)
- Col6a4 (collagen, type VI, alpha 4)
- Col6a6 (collagen, type VI, alpha 6)
- Comp (cartilage oligomeric matrix protein)
- Dag1 (dystroglycan 1)
- Fn1 (fibronectin 1)
- Gp1ba (glycoprotein 1b, alpha polypeptide)
- Gp1bb (glycoprotein Ib, beta polypeptide)
- Gp5 (glycoprotein 5 platelet)
- Gp6 (glycoprotein 6 platelet)
- Gp9 (glycoprotein 9 platelet)
- Hmmr (hyaluronan mediated motility receptor (RHAMM))
- Hspg2 (perlecan (heparan sulfate proteoglycan 2))
- Ibsp (integrin binding sialoprotein)
- Itga1 (integrin alpha 1)
- Itga10 (integrin, alpha 10)
- Itga11 (integrin alpha 11)
- Itga2 (integrin alpha 2)
- Itga2b (integrin alpha 2b)
- Itga3 (integrin alpha 3)
- Itga4 (integrin alpha 4)
- Itga5 (integrin alpha 5 (fibronectin receptor alpha))
- Itga6 (integrin alpha 6)
- Itga7 (integrin alpha 7)
- Itga8 (integrin alpha 8)
- Itga9 (integrin alpha 9)
- Itgav (integrin alpha V)
- Itgb1 (integrin beta 1 (fibronectin receptor beta))
- Itgb3 (integrin beta 3)
- Itgb4 (integrin beta 4)
- Itgb5 (integrin beta 5)
- Itgb6 (integrin beta 6)
- Itgb7 (integrin beta 7)
- Itgb8 (integrin beta 8)
- Lama1 (laminin, alpha 1)
- Lama2 (laminin, alpha 2)
- Lama3 (laminin, alpha 3)
- Lama4 (laminin, alpha 4)
- Lama5 (laminin, alpha 5)
- Lamb1 (laminin B1)
- Lamb2 (laminin, beta 2)
- Lamb3 (laminin, beta 3)
- Lamc1 (laminin, gamma 1)
- Lamc2 (laminin, gamma 2)
- Lamc3 (laminin gamma 3)
- Npnt (nephronectin)
- Reln (reelin)
- Sdc1 (syndecan 1)
- Sdc2 (syndecan 2)
- Sdc3 (syndecan 3)
- Sdc4 (syndecan 4)
- Spp1 (secreted phosphoprotein 1)
- Sv2a (synaptic vesicle glycoprotein 2a)
- Sv2b (synaptic vesicle glycoprotein 2b)
- Sv2c (synaptic vesicle glycoprotein 2c)
- Thbs1 (thrombospondin 1)
- Thbs2 (thrombospondin 2)
- Thbs3 (thrombospondin 3)
- Thbs4 (thrombospondin 4)
- Tnc (tenascin C)
- Tnn (tenascin N)
- Tnr (tenascin R)
- Tnxb (tenascin XB)
- Vtn (vitronectin)
- Vwf (Von Willebrand factor)

Further genes annotated to more specific terms (81):
- Mapk8 (mitogen-activated protein kinase 8)
- Cttn (cortactin)
- Src (src proto-oncogene, non-receptor tyrosine kinase)
- Ephb2 (Eph receptor B2)
- Col12a1 (collagen, type XII, alpha 1)
- Col17a1 (collagen, type XVII, alpha 1)
- Fyn (Fyn proto-oncogene, Src family tyrosine kinase)
- F2 (coagulation factor II)
- Nudt16l1 (nudix hydrolase 16 like 1)
- Col4a3 (collagen, type IV, alpha 3)
- Col16a1 (collagen, type XVI, alpha 1)
- Cav2 (caveolin 2)
- Ezr (ezrin)
- Fgf6 (fibroblast growth factor 6)
- Tnfrsf13b (tumor necrosis factor receptor superfamily, member 13b)
- Ptn (pleiotrophin)
- Prkcd (protein kinase C, delta)
- Col10a1 (collagen, type X, alpha 1)
- Mmp2 (matrix metallopeptidase 2)
- Nf1 (neurofibromin 1)
- Tfpi (tissue factor pathway inhibitor)
- Actn1 (actinin, alpha 1)
- Prkaca (protein kinase, cAMP dependent, catalytic, alpha)
- Col9a2 (collagen, type IX, alpha 2)
- Rack1 (receptor for activated C kinase 1)
- Rasa1 (RAS p21 protein activator 1)
- Col14a1 (collagen, type XIV, alpha 1)
- Col8a2 (collagen, type VIII, alpha 2)
- Cxcl15 (C-X-C motif chemokine ligand 15)
- Col15a1 (collagen, type XV, alpha 1)
- Aph1b (aph1 homolog B, gamma secretase subunit)
- Egfr (epidermal growth factor receptor)
- Rgs19 (regulator of G-protein signaling 19)
- Hgf (hepatocyte growth factor)
- Fgf2 (fibroblast growth factor 2)
- Plg (plasminogen)
- Psen1 (presenilin 1)
- Col9a1 (collagen, type IX, alpha 1)
- Rhoa (ras homolog family member A)
- Col7a1 (collagen, type VII, alpha 1)
- Col9a3 (collagen, type IX, alpha 3)
- Fzd7 (frizzled class receptor 7)
- Pomc (pro-opiomelanocortin-alpha)
- Cxcr4 (C-X-C motif chemokine receptor 4)
- Sdcbp (syndecan binding protein)
- Cask (calcium/calmodulin dependent serine protein kinase)
- Hpse (heparanase)
- Fgfr1 (fibroblast growth factor receptor 1)
- Ccl5 (C-C motif chemokine ligand 5)
- Ppib (peptidylprolyl isomerase B)
- Col13a1 (collagen, type XIII, alpha 1)
- Bax (BCL2-associated X protein)
- Epb41 (erythrocyte membrane protein band 4.1)
- Cxcl12 (C-X-C motif chemokine ligand 12)
- Met (met proto-oncogene, receptor tyrosine kinase)
- Col8a1 (collagen, type VIII, alpha 1)
- Mmp9 (matrix metallopeptidase 9)
- Hras (Hras proto-oncogene, GTPase)
- Ncstn (nicastrin)
- Adam12 (ADAM metallopeptidase domain 12)
- Aph1a (aph1 homolog A, gamma secretase subunit)
- Dnm2 (dynamin 2)
- Mapk1 (mitogen-activated protein kinase 1)
- Rac1 (Rac family small GTPase 1)
- Mc4r (melanocortin 4 receptor)
- Gipc1 (GIPC PDZ domain containing family, member 1)
- Casp3 (caspase 3)
- Csf2 (colony stimulating factor 2 (granulocyte-macrophage))
- Mmp1b (matrix metallopeptidase 1b (interstitial collagenase))
- Mmp7 (matrix metallopeptidase 7)
- Trappc4 (trafficking protein particle complex 4)
- Agrp (agouti related neuropeptide)
- Mapk3 (mitogen-activated protein kinase 3)
- Mmp1a (matrix metallopeptidase 1a (interstitial collagenase))
- Ncan (neurocan)
- Mdk (midkine)
- Psenen (presenilin enhancer gamma secretase subunit)
- Prkca (protein kinase C, alpha)
- Bsg (basigin)
- Kng1 (kininogen 1)
- Tgfb1 (transforming growth factor, beta 1)

Pathway: cell-extracellular matrix signaling pathway
Cell-extracellular matrix signaling pathway conveys information between cells and components of the extracellular matrix using cell adhesion molecules.
Identifier: PW:0000646
Parent terms: is a cell adhesion signaling pathway
Child terms with annotated genes: syndecan signaling pathway (109)
